# Xanthinuria Type I (SMP0120796, PW122057)

Organism: Rattus norvegicus
Category: Metabolite Pathway / Disease
Propagated by homology from SMP0000512

## Summary
Xanthinuria Type I is a condition caused by an autosomal recessive mutation. The condition was discovered (though not diagnosed) in 1817, when stones formed of almost pure xanthine were first identified by Marcet. The symptoms arise because of a malfunction in the production of xanthine oxidase. It is a rare . It is characterized by a loss of oxidase such as in serum and the uric acid found in peepee. As a result, the opposite is true for the presence of xanthine and hypoxanthine. They will be found in the latter and former in increased quantities. Although the condition can cause a wide range of symptoms including renal xanthine stones, what occurs most of the time is that xanthinuria is asymptomatic and diagnosis is product of chance.

## Proteins
Ectonucleoside triphosphate diphosphohydrolase 8 (Entpd8, Q5DRK1); Guanylate kinase 1, isoform CRA_b (Guk1, Q71RR7); 5'-nucleotidase domain-containing protein 2 (Nt5dc2, Q5M7U9); Deoxycytidine kinase (Dck, P48769); Adenine phosphoribosyltransferase (Aprt, P36972); Purine nucleoside phosphorylase (Pnp, A6KEC5); Hypoxanthine-guanine phosphoribosyltransferase (Hprt1, Q62926); Guanine deaminase (Gda, Q9WTT6); ADP-sugar pyrophosphatase (Nudt5, Q6AY63); Bis(5'-nucleosyl)-tetraphosphatase [asymmetrical] (Nudt2, Q6PEC0); Ectonucleoside triphosphate diphosphohydrolase 5 (Entpd5, Q6P6S9); Nucleoside diphosphate kinase 6 (Nme6, O88426); GMP synthase [glutamine-hydrolyzing] (Gmps, Q4V7C6); Amidophosphoribosyltransferase (Ppat, P35433); Thioredoxin (Txn1, P11232); Ribonucleoside-diphosphate reductase (Rrm1, Q5U2Q5); Ribonucleoside-diphosphate reductase subunit M2 (Rrm2, Q4KLN6); Adenylosuccinate synthetase isozyme 2 (Adss2, D4AEP0); AMP deaminase 1 (Ampd1, Q6LDJ4); ATPase family AAA domain-containing protein 1 (Atad1, B3STU2); Adenosine deaminase (Ada, Q920P6); Adenylate kinase isoenzyme 1 (Ak1, Q9JJN3); cAMP-specific 3',5'-cyclic phosphodiesterase 4D (Pde4d, Q8CG06); Xanthine dehydrogenase/oxidase (Xdh, Q63157); Guanylate cyclase soluble subunit alpha-2 (Gucy1a2, Q54A43); Guanylate cyclase soluble subunit beta-1 (Gucy1b1, Q8CH88); cAMP and cAMP-inhibited cGMP 3',5'-cyclic phosphodiesterase 10A (Pde10a, Q9QYJ5); Ribose-phosphate pyrophosphokinase 1 (Prps1, Q5M8A4); Phosphoribosylformylglycinamidine synthase; Multifunctional protein ADE2 (Paics, P51583); Trifunctional purine biosynthetic protein adenosine-3 (Gart, G3V918); Inosine triphosphate pyrophosphatase (Itpa, D3ZW55); Bifunctional purine biosynthesis protein PURH (Atic, Q6IN16); GMP reductase 1 (Gmpr, Q9Z244); Inosine-5'-monophosphate dehydrogenase 1 (Impdh1, D3ZLZ7); Adenylosuccinate lyase (Adsl, D3ZW08)

## Metabolites
10-Formyltetrahydrofolate; 2'-Deoxyguanosine 5'-monophosphate; 5'-Phosphoribosyl-N-formylglycinamide; 5-Aminoimidazole ribonucleotide; 5-Aminoimidazole-4-carboxamide; 5-Phosphoribosylamine; 5-amino-1-(5-phospho-D-ribosyl)imidazole-4-carboxylate; AICAR; Adenine; Adenosine; Adenosine diphosphate; Adenosine diphosphate ribose; Adenosine monophosphate; Adenosine triphosphate; Adenylsuccinic acid; Ammonia; Carbon dioxide; D-Ribose 5-phosphate; Deoxyadenosine; Deoxyadenosine monophosphate; Deoxyadenosine triphosphate; Deoxyguanosine; Deoxyinosine; Deoxyribose 1-phosphate; Diguanosine tetraphosphate; Fumaric acid; Glycine; Glycineamideribotide; Guanine; Guanosine; Guanosine 2',3'-cyclic phosphate; Guanosine diphosphate; Guanosine monophosphate; Guanosine triphosphate; Hydrogen peroxide; Hypoxanthine; IDP; Inosine; Inosine triphosphate; Inosinic acid; L-Aspartic acid; L-Glutamic acid; L-Glutamine; NAD; NADH; NADP; NADPH; Oxygen; Phosphate; Phosphoribosyl formamidocarboxamide; Phosphoribosyl pyrophosphate; Phosphoribosylformylglycineamidine; Phosphoric acid; Pyrophosphate; Ribose 1-phosphate; SAICAR; Tetrahydrofolic acid; Uric acid; Water; Xanthine; Xanthosine; Xanthylic acid; cAMP; dADP; dGDP; dGTP

## Reactions
1. Adenosine triphosphate + Guanosine diphosphate <=> Adenosine diphosphate + Guanosine triphosphate; enzyme: Nucleoside diphosphate kinase 6 (Nme6); EC 2.7.4.6; in Cytoplasm
2. Guanosine triphosphate + Water => Guanosine diphosphate + Phosphate; enzyme: Ectonucleoside triphosphate diphosphohydrolase 8 (Entpd8); EC 3.6.1.5; in Cell Membrane
3. Adenosine monophosphate + Adenosine triphosphate => 2 Adenosine diphosphate; enzyme: Adenylate kinase isoenzyme 1 (Ak1); in Cytoplasm
4. Water + Diguanosine tetraphosphate => Guanosine monophosphate + Guanosine triphosphate; enzyme: Bis(5'-nucleosyl)-tetraphosphatase [asymmetrical] (Nudt2); EC 3.6.1.17; in Cytoplasm
5. Guanosine monophosphate + Adenosine triphosphate <=> Adenosine diphosphate + Guanosine diphosphate; enzyme: Guanylate kinase 1, isoform CRA_b (Guk1); EC 2.7.4.8; in Cytoplasm
6. Guanosine monophosphate + Pyrophosphate <=> Phosphoribosyl pyrophosphate + Guanine; enzyme: Adenine phosphoribosyltransferase (Aprt), Hypoxanthine-guanine phosphoribosyltransferase (Hprt1); EC 2.4.2.7; in Cytoplasm
7. Water + Guanine => Ammonia + Xanthine; enzyme: Guanine deaminase (Gda); EC 3.5.4.3; in Cytoplasm
8. Xanthine + Water + NAD => NADH + Uric acid; enzyme: Xanthine dehydrogenase/oxidase (Xdh); in Peroxisome
9. Guanosine monophosphate + Water => Guanosine + Phosphoric acid; enzyme: Cytosolic purine 5'-nucleotidase (Nt5dc2); EC 3.1.3.5; in Cytoplasm
10. Guanosine + Phosphate <=> Ribose 1-phosphate + Guanine; enzyme: Purine nucleoside phosphorylase (Pnp); EC 2.4.2.1; in Cytoplasm
11. Water + Guanosine diphosphate => Phosphate + Guanosine monophosphate; enzyme: Ectonucleoside triphosphate diphosphohydrolase 5 (Entpd5); in Endoplasmic Reticulum Membrane
12. Adenosine diphosphate ribose + Water => Adenosine monophosphate + D-Ribose 5-phosphate; enzyme: ADP-sugar pyrophosphatase (Nudt5); in Cytoplasm
13. Adenosine triphosphate + D-Ribose 5-phosphate <=> Adenosine monophosphate + Phosphoribosyl pyrophosphate; enzyme: Ribose-phosphate pyrophosphokinase 3 (Prps1); EC 2.7.6.1; in Cytoplasm
14. Glycine + 5-Phosphoribosylamine + Adenosine triphosphate => Adenosine diphosphate + Phosphate + Glycineamideribotide; enzyme: Trifunctional purine biosynthetic protein adenosine-3 (Gart); in Cytoplasm
15. 10-Formyltetrahydrofolate + Glycineamideribotide => 5'-Phosphoribosyl-N-formylglycinamide + Tetrahydrofolic acid; enzyme: Trifunctional purine biosynthetic protein adenosine-3 (Gart); in Cytoplasm
16. 5-amino-1-(5-phospho-D-ribosyl)imidazole-4-carboxylate <=> 5-Aminoimidazole ribonucleotide + Carbon dioxide; enzyme: Multifunctional protein ADE2 (Paics); in Cytoplasm
17. L-Aspartic acid + 5-amino-1-(5-phospho-D-ribosyl)imidazole-4-carboxylate + Adenosine triphosphate <=> SAICAR + Adenosine diphosphate + Phosphoric acid; enzyme: Multifunctional protein ADE2 (Paics); in Cytoplasm
18. SAICAR <=> Fumaric acid + AICAR; enzyme: Adenylosuccinate lyase (Adsl); EC 4.3.2.2; in Cytoplasm
19. AICAR + 10-Formyltetrahydrofolate <=> Tetrahydrofolic acid + Phosphoribosyl formamidocarboxamide; enzyme: Bifunctional purine biosynthesis protein PURH (Atic); in Cytoplasm
20. AICAR + Pyrophosphate <=> 5-Aminoimidazole-4-carboxamide + Phosphoribosyl pyrophosphate; enzyme: Adenine phosphoribosyltransferase (Aprt); EC 2.4.2.7; in Cytoplasm
21. Water + Guanosine triphosphate => Guanosine monophosphate + Pyrophosphate; enzyme: Inosine triphosphate pyrophosphatase (Itpa); EC 3.6.1.19; in Cytoplasm
22. Adenosine monophosphate + Water <=> Inosinic acid + Ammonia; enzyme: AMP deaminase 1 (Ampd1); EC 3.5.4.6; in Cytoplasm
23. Inosinic acid + Water <=> Phosphoribosyl formamidocarboxamide; enzyme: Bifunctional purine biosynthesis protein PURH (Atic); in Cytoplasm
24. Inosinic acid + Water + NAD => NADH + Xanthylic acid; enzyme: Inosine-5'-monophosphate dehydrogenase 1 (Impdh1); EC 1.1.1.205; in Cytoplasm
25. Adenosine triphosphate + Ammonia + Xanthylic acid => Adenosine monophosphate + Guanosine monophosphate + Pyrophosphate; enzyme: GMP synthase [glutamine-hydrolyzing] (Gmps); EC 6.3.5.2; in Cytoplasm
26. Water + Xanthylic acid => Xanthosine + Phosphate; enzyme: Cytosolic purine 5'-nucleotidase (Nt5dc2); EC 3.1.3.5; in Cytoplasm
27. Xanthosine + Phosphate <=> Ribose 1-phosphate + Xanthine; enzyme: Purine nucleoside phosphorylase (Pnp); EC 2.4.2.1; in Cytoplasm
28. Xanthylic acid + Pyrophosphate <=> Phosphoribosyl pyrophosphate + Xanthine; enzyme: Hypoxanthine-guanine phosphoribosyltransferase (Hprt1); EC 2.4.2.8; in Cytoplasm
29. Inosinic acid + Ammonia + NADP <=> Guanosine monophosphate + NADPH; enzyme: GMP reductase 1 (Gmpr); EC 1.7.1.7; in Cytoplasm
30. Inosinic acid + Water => Inosine + Phosphate; enzyme: Cytosolic purine 5'-nucleotidase (Nt5dc2); EC 3.1.3.5; in Cytoplasm
31. Inosine + Phosphate <=> Ribose 1-phosphate + Hypoxanthine; enzyme: Purine nucleoside phosphorylase (Pnp); EC 2.4.2.1; in Cytoplasm
32. Hypoxanthine + Oxygen + Water => Xanthine + Hydrogen peroxide; enzyme: Xanthine dehydrogenase/oxidase (Xdh); in Peroxisome
33. Inosinic acid + Pyrophosphate <=> Hypoxanthine + Phosphoribosyl pyrophosphate; enzyme: Hypoxanthine-guanine phosphoribosyltransferase (Hprt1); EC 2.4.2.8; in Cytoplasm
34. L-Aspartic acid + Inosinic acid + Guanosine triphosphate <=> Adenylsuccinic acid + Phosphate + Guanosine diphosphate; enzyme: Adenylosuccinate synthetase isozyme 2 (Adss2); EC 6.3.4.4; in Cytoplasm
35. Adenylsuccinic acid <=> Fumaric acid + Adenosine monophosphate; enzyme: Adenylosuccinate lyase (Adsl); EC 4.3.2.2; in Cytoplasm
36. Water + Adenosine => Inosine + Ammonia; enzyme: Adenosine deaminase (Ada); EC 3.5.4.4; in Cytoplasm
37. Adenosine + Phosphate <=> Ribose 1-phosphate + Adenine; enzyme: Purine nucleoside phosphorylase (Pnp); EC 2.4.2.1; in Cytoplasm
38. Adenosine monophosphate + Pyrophosphate <=> Phosphoribosyl pyrophosphate + Adenine; enzyme: Adenine phosphoribosyltransferase (Aprt); EC 2.4.2.7; in Cytoplasm
39. Water + Adenosine diphosphate <=> Adenosine monophosphate + Phosphoric acid; enzyme: Ectonucleoside triphosphate diphosphohydrolase 5 (Entpd5); in Endoplasmic Reticulum Membrane
40. Adenosine triphosphate + Water => Adenosine diphosphate + Phosphoric acid; enzyme: ATPase family AAA domain-containing protein 1 (Atad1); EC 3.6.1.3; in Peroxisome
41. Adenosine triphosphate => cAMP + Pyrophosphate; in Cytoplasm
42. Water + cAMP => Adenosine monophosphate; enzyme: cAMP-specific 3',5'-cyclic phosphodiesterase 4D (Pde4d); EC 3.1.4.53; in Cytoplasm
43. Deoxyadenosine monophosphate + Adenosine triphosphate <=> Adenosine diphosphate + dADP; enzyme: Adenylate kinase isoenzyme 1 (Ak1); in Cytoplasm
44. Adenosine triphosphate + dADP <=> Deoxyadenosine triphosphate + Adenosine diphosphate; enzyme: Nucleoside diphosphate kinase 6 (Nme6); EC 2.7.4.6; in Cytoplasm
45. dADP + Thioredoxin (Txn1) + Water <=> Adenosine diphosphate + Thioredoxin (Txn1); enzyme: Ribonucleoside-diphosphate reductase 1 (Rrm1, Rrm2); EC 1.17.4.1; in Cytosol
46. dADP + Phosphate => Deoxyadenosine triphosphate + Water; enzyme: Ectonucleoside triphosphate diphosphohydrolase 5 (Entpd5); in Endoplasmic Reticulum
47. Deoxyadenosine monophosphate + Water <=> Deoxyadenosine + Phosphoric acid; enzyme: Cytosolic purine 5'-nucleotidase (Nt5dc2); EC 3.1.3.5; in Cytoplasm
48. Deoxyadenosine + Phosphate <=> Deoxyribose 1-phosphate + Adenine; enzyme: Purine nucleoside phosphorylase (Pnp); EC 2.4.2.1; in Cytoplasm
49. Deoxyadenosine + Water <=> Deoxyinosine + Ammonia; enzyme: Adenosine deaminase (Ada); EC 3.5.4.4; in Cytoplasm
50. Deoxyinosine + Phosphate <=> Deoxyribose 1-phosphate + Hypoxanthine; enzyme: Purine nucleoside phosphorylase (Pnp); EC 2.4.2.1; in Cytoplasm
51. Guanosine triphosphate => Guanosine 2',3'-cyclic phosphate + Pyrophosphate; enzyme: Guanylate cyclase (Gucy1b1, Gucy1a2); EC 4.6.1.2; in Cytoplasm
52. Water + Guanosine 2',3'-cyclic phosphate => Guanosine monophosphate; enzyme: cAMP and cAMP-inhibited cGMP 3',5'-cyclic phosphodiesterase 10A (Pde10a); in Cytoplasm
53. dGDP + Thioredoxin (Txn1) + Water <=> Guanosine diphosphate + Thioredoxin (Txn1); enzyme: Ribonucleoside-diphosphate reductase 1 (Rrm1, Rrm2); EC 1.17.4.1; in Cytosol
54. Water + Adenosine triphosphate + 5'-Phosphoribosyl-N-formylglycinamide + L-Glutamine => L-Glutamic acid + Adenosine diphosphate + Phosphoric acid + Phosphoribosylformylglycineamidine; enzyme: Phosphoribosylformylglycinamidine synthase; EC 6.3.5.3; in Cytoplasm
55. 5-Phosphoribosylamine + L-Glutamic acid + Pyrophosphate <=> Water + Phosphoribosyl pyrophosphate + L-Glutamine; enzyme: Amidophosphoribosyltransferase (Ppat); EC 2.4.2.14; in Cytoplasm
56. Adenosine triphosphate + Phosphoribosylformylglycineamidine => Phosphate + Adenosine diphosphate + 5-Aminoimidazole ribonucleotide; enzyme: Trifunctional purine biosynthetic protein adenosine-3 (Gart); in Cytosol
57. Adenosine triphosphate + dGDP => dGTP + Adenosine diphosphate; enzyme: Nucleoside diphosphate kinase 6 (Nme6); EC 2.7.4.6; in Cytoplasm
58. 2'-Deoxyguanosine 5'-monophosphate + Adenosine triphosphate <=> Adenosine diphosphate + dGDP; enzyme: Guanylate kinase 1, isoform CRA_b (Guk1); EC 2.7.4.8; in Cytoplasm
59. 2'-Deoxyguanosine 5'-monophosphate + Water <=> Deoxyguanosine + Phosphate; enzyme: Cytosolic purine 5'-nucleotidase (Nt5dc2); EC 3.1.3.5; in Cytoplasm
60. Adenosine triphosphate + Deoxyguanosine <=> Adenosine diphosphate + 2'-Deoxyguanosine 5'-monophosphate; enzyme: Deoxyguanosine kinase (Dck); EC 2.7.1.113; in Mitochondrion
61. Deoxyguanosine + Phosphate <=> Deoxyribose 1-phosphate + Guanine; enzyme: Purine nucleoside phosphorylase (Pnp); EC 2.4.2.1; in Cytoplasm
62. IDP + Water => Inosinic acid + Phosphate; enzyme: Ectonucleoside triphosphate diphosphohydrolase 8 (Entpd8); EC 3.6.1.5; in Cytoplasm
63. Water + Inosine triphosphate => Inosinic acid + Pyrophosphate; enzyme: Inosine triphosphate pyrophosphatase (Itpa); EC 3.6.1.19; in Cytoplasm
64. IDP + Adenosine triphosphate <=> Inosine triphosphate + Adenosine diphosphate; enzyme: Nucleoside diphosphate kinase 6 (Nme6); EC 2.7.4.6; in Cytoplasm
65. Water + Inosine triphosphate => IDP + Phosphate; enzyme: Ectonucleoside triphosphate diphosphohydrolase 8 (Entpd8); EC 3.6.1.5; in Cytoplasm

## Linked pathways
Pentose Phosphate Pathway (SMP0000031) via Phosphoribosyl pyrophosphate

## References
PMID 9590104, PMID 15489334, PMID 10453732, PMID 17095758, PMID 15632090, PMID 15326124, PMID 7821805, PMID 22673903, PMID 8112572, PMID 19343716, PMID 1783384, PMID 1781355, PMID 1373820, PMID 2822704, PMID 2555779, PMID 2154494